Organism: Rhodovulum adriaticum. Proteins placed by automatic annotation (unreviewed entries).

Sub-pathway: sn-glycerol 3-phosphate from glycerol
Step 1 of 1: glycerol kinase (EC 2.7.1.30). Genes: glpK (EV656_11456, A0A4R2NI14)
  glycerol + ATP = sn-glycerol 3-phosphate + ADP + H(+) [RHEA:21644]

Pathway: glycerol degradation via glycerol kinase pathway (polyol metabolism) in Rhodovulum adriaticum.
